A KEGG organism pathway
Organism: Prevotella nigrescens (Prokaryotes > Bacteria > Bacteroidota > Prevotella)
Projected from a reference pathway through KEGG orthologs, so not all of it need apply to this organism.
Only part of this genome's gene assignments is listed here.

[Reaction sequence 1]
(1) Glycine + Lipoylprotein <=> [Protein]-S8-aminomethyldihydrolipoyllysine + CO2 (R03425, EC 1.4.4.2). Catalysed by glycine cleavage system P protein (glycine dehydrogenase) subunit 1: gcvPA (J5A59_08800); glycine cleavage system P protein (glycine dehydrogenase) subunit 2: gcvPB (J5A59_08795).
(2) [Protein]-S8-aminomethyldihydrolipoyllysine + Tetrahydrofolate <=> Dihydrolipoylprotein + 5,10-Methylenetetrahydrofolate + Ammonia (R04125, EC 2.1.2.10). Catalysed by glycine cleavage system T protein (aminomethyltransferase): gcvT (J5A59_08810).
(3) Dihydrolipoylprotein => Lipoylprotein. Dihydrolipoylprotein + NAD+ <=> Lipoylprotein + NADH + H+ (R03815, EC 1.8.1.4). Catalysed by dihydrolipoyl dehydrogenase: lpdA (J5A59_08790).
(4) From the substrate of step 2: Glycine + Tetrahydrofolate => Ammonia + 5,10-Methylenetetrahydrofolate. Glycine + Tetrahydrofolate + NAD+ <=> 5,10-Methylenetetrahydrofolate + Ammonia + CO2 + NADH + H+ (R01221, EC 1.4.1.27). Catalysed by glycine cleavage system P protein (glycine dehydrogenase) subunit 1: gcvPA; glycine cleavage system P protein (glycine dehydrogenase) subunit 2: gcvPB; dihydrolipoyl dehydrogenase: lpdA; glycine cleavage system T protein (aminomethyltransferase): gcvT; glycine cleavage system H protein: gcvH (J5A59_08805).

[Reaction sequence 2 (genes listed for only part of it)]
(1) 3-Phospho-D-glycerate <=> 3-Phosphonooxypyruvate. Reaction R01513.
(2) 3-Phosphonooxypyruvate <=> O-Phospho-L-serine. O-Phospho-L-serine + 2-Oxoglutarate <=> 3-Phosphonooxypyruvate + L-Glutamate (R04173, EC 2.6.1.52). Catalysed by phosphoserine aminotransferase: serC (J5A59_10945).
(3) O-Phospho-L-serine => L-Serine. O-Phospho-L-serine + H2O <=> L-Serine + Orthophosphate (R00582, EC 3.1.3.3). Catalysed by phosphoserine phosphatase: serB (J5A59_09475).

[Further reactions]
- 4-Phospho-L-aspartate => L-Aspartate 4-semialdehyde. L-Aspartate 4-semialdehyde + Orthophosphate + NADP+ <=> 4-Phospho-L-aspartate + NADPH + H+ (R02291, EC 1.2.1.11). Catalysed by aspartate-semialdehyde dehydrogenase: J5A59_06580.
- L-Serine => Pyruvate. L-Serine <=> Pyruvate + Ammonia (R00220, EC 4.3.1.17). Catalysed by L-serine dehydratase: J5A59_01310.
- Glycine <=> L-2-Amino-3-oxobutanoic acid. Acetyl-CoA + Glycine <=> CoA + L-2-Amino-3-oxobutanoic acid (R00371, EC 2.3.1.29). Catalysed by glycine C-acetyltransferase: kbl (J5A59_05225).
- L-Serine => Phosphatidylserine. CDP-diacylglycerol + L-Serine <=> CMP + Phosphatidylserine (R01800, EC 2.7.8.8). Catalysed by CDP-diacylglycerol---serine O-phosphatidyltransferase: pssA (J5A59_10700).
- D-Glycerate <=> Hydroxypyruvate. D-Glycerate + NAD+ <=> Hydroxypyruvate + NADH + H+ (R01388, EC 1.1.1.29). Catalysed by glycerate dehydrogenase: J5A59_09740.

The pathway described above: Glycine, serine and threonine metabolism - Prevotella nigrescens
KEGG pathway pni00260
Class: Metabolism > Amino acid metabolism

[Modules complete in this genome]
- Glycine cleavage system (M00621)
